Coenzyme F420 biosynthesis in Ktedonobacter racemifer DSM 44963

Class: Cofactor biosynthesis. Proteins placed by automatic annotation (unreviewed entries).

Member: phosphoenolpyruvate guanylyltransferase (EC 2.7.7.105). Genes: fbiD (Krac_1722, D6U347), fbiD (Krac_0982, D6U5X9)
  phosphoenolpyruvate + GTP + H(+) = enolpyruvoyl-2-diphospho-5'-guanosine + diphosphate [RHEA:30519]
